Pathway: Peptidoglycan biosynthesis - Streptomyces finlayi
KEGG pathway sfiy00550
Organism: Streptomyces finlayi (Prokaryotes > Bacteria > Actinomycetota > Streptomyces)
The steps and any description are KEGG's general ones. This genome's genes are matched to them by orthology.
Class: Metabolism > Glycan biosynthesis and metabolism

Peptidoglycan is a macromolecule made of long aminosugar strands cross-linked by short peptides. It forms the cell wall in bacteria surrounding the cytoplasmic membrane. The glycan strands are typically comprised of repeating N-acetylglucosamine (GlcNAc) and N-acetylmuramic acid (MurNAc) disaccharides. Each MurNAc is linked to a peptide of three to five amino acid residues. Disaccharide subunits are first assembled on the cytoplasmic side of the bacterial membrane on a polyisoprenoid anchor (lipid I and II). Polymerization of disaccharide subunits by transglycosylases and cross-linking of glycan strands by transpeptidases occur on the other side of the membrane. Bacterial cell wall biosynthesis inhibitors form a major class of antibiotics.

Reactions:
UDP-N-acetyl-alpha-D-glucosamine => UDP-N-acetyl-3-(1-carboxyvinyl)-D-glucosamine. Phosphoenolpyruvate + UDP-N-acetyl-alpha-D-glucosamine <=> UDP-N-acetyl-3-(1-carboxyvinyl)-D-glucosamine + Orthophosphate (R00660, EC 2.5.1.7). Catalysed by UDP-N-acetylglucosamine 1-carboxyvinyltransferase: F0344_05670, murA (F0344_22660).
UDP-N-acetyl-3-(1-carboxyvinyl)-D-glucosamine => UDP-N-acetylmuramate. UDP-N-acetylmuramate + NAD+ <=> UDP-N-acetyl-3-(1-carboxyvinyl)-D-glucosamine + NADH + H+ (R03191, EC 1.3.1.98). Catalysed by UDP-N-acetylmuramate dehydrogenase: F0344_14070.
UDP-N-acetylmuramate => UDP-N-acetylmuramoyl-L-alanine. ATP + UDP-N-acetylmuramate + L-Alanine <=> ADP + Orthophosphate + UDP-N-acetylmuramoyl-L-alanine (R03193, EC 6.3.2.8). Catalysed by UDP-N-acetylmuramate--alanine ligase: F0344_05430.
UDP-N-acetylmuramoyl-L-alanyl-gamma-D-glutamyl-L-lysine + D-Alanyl-D-alanine => UDPMurNAc(oyl-L-Ala-D-gamma-Glu-L-Lys-D-Ala-D-Ala). ATP + UDP-N-acetylmuramoyl-L-alanyl-gamma-D-glutamyl-L-lysine + D-Alanyl-D-alanine <=> ADP + Orthophosphate + UDPMurNAc(oyl-L-Ala-D-gamma-Glu-L-Lys-D-Ala-D-Ala) (R04573, EC 6.3.2.10). Catalysed by UDP-N-acetylmuramoyl-tripeptide--D-alanyl-D-alanine ligase: murF (F0344_27940).
UDPMurNAc(oyl-L-Ala-D-gamma-Glu-L-Lys-D-Ala-D-Ala) + di-trans,poly-cis-Undecaprenyl phosphate => MurAc(oyl-L-Ala-D-gamma-Glu-L-Lys-D-Ala-D-Ala)-diphospho-undecaprenol. UDPMurNAc(oyl-L-Ala-D-gamma-Glu-L-Lys-D-Ala-D-Ala) + di-trans,poly-cis-Undecaprenyl phosphate <=> UMP + MurAc(oyl-L-Ala-D-gamma-Glu-L-Lys-D-Ala-D-Ala)-diphospho-undecaprenol (R05629, EC 2.7.8.13). Catalysed by phospho-N-acetylmuramoyl-pentapeptide-transferase: F0344_27945.
MurAc(oyl-L-Ala-D-gamma-Glu-L-Lys-D-Ala-D-Ala)-diphospho-undecaprenol => Undecaprenyl-diphospho-N-acetylmuramoyl-(N-acetylglucosamine)-L-alanyl-gamma-D-glutamyl-L-lysyl-D-alanyl-D-alanine. MurAc(oyl-L-Ala-D-gamma-Glu-L-Lys-D-Ala-D-Ala)-diphospho-undecaprenol + UDP-N-acetyl-alpha-D-glucosamine <=> Undecaprenyl-diphospho-N-acetylmuramoyl-(N-acetylglucosamine)-L-alanyl-gamma-D-glutamyl-L-lysyl-D-alanyl-D-alanine + UDP (R05662, EC 2.4.1.227). Catalysed by UDP-N-acetylglucosamine--N-acetylmuramyl-(pentapeptide) pyrophosphoryl-undecaprenol N-acetylglucosamine transferase: murG (F0344_27960).
Undecaprenyl-diphospho-N-acetylmuramoyl-(N-acetylglucosamine)-L-alanyl-gamma-D-glutamyl-L-lysyl-D-alanyl-D-alanine => Undecaprenyl-diphospho-N-acetylmuramoyl-(N-acetylglucosamine)-L-alanyl-D-isoglutaminyl-L-lysyl-D-alanyl-D-alanine. ATP + Undecaprenyl-diphospho-N-acetylmuramoyl-(N-acetylglucosamine)-L-alanyl-gamma-D-glutamyl-L-lysyl-D-alanyl-D-alanine + Ammonia <=> ADP + Orthophosphate + Undecaprenyl-diphospho-N-acetylmuramoyl-(N-acetylglucosamine)-L-alanyl-D-isoglutaminyl-L-lysyl-D-alanyl-D-alanine (R05030, EC 6.3.5.13). Catalysed by lipid II isoglutaminyl synthase (glutamine-hydrolysing): F0344_32155; lipid II isoglutaminyl synthase (glutamine-hydrolysing): F0344_32160.
UDP-N-acetylmuramoyl-L-alanyl-D-glutamate => UDP-N-acetylmuramoyl-L-alanyl-gamma-D-glutamyl-meso-2,6-diaminopimelate. ATP + UDP-N-acetylmuramoyl-L-alanyl-D-glutamate + meso-2,6-Diaminoheptanedioate <=> ADP + Orthophosphate + UDP-N-acetylmuramoyl-L-alanyl-gamma-D-glutamyl-meso-2,6-diaminopimelate (R02788, EC 6.3.2.13). Catalysed by UDP-N-acetylmuramoyl-L-alanyl-D-glutamate--2,6-diaminopimelate ligase: F0344_02270, F0344_27935.
UDP-N-acetylmuramoyl-L-alanyl-gamma-D-glutamyl-meso-2,6-diaminopimelate + D-Alanyl-D-alanine => UDP-N-acetylmuramoyl-L-alanyl-D-glutamyl-6-carboxy-L-lysyl-D-alanyl-D-alanine. ATP + UDP-N-acetylmuramoyl-L-alanyl-gamma-D-glutamyl-meso-2,6-diaminopimelate + D-Alanyl-D-alanine <=> ADP + Orthophosphate + UDP-N-acetylmuramoyl-L-alanyl-D-glutamyl-6-carboxy-L-lysyl-D-alanyl-D-alanine (R04617, EC 6.3.2.10). Catalysed by UDP-N-acetylmuramoyl-tripeptide--D-alanyl-D-alanine ligase: murF.
UDP-N-acetylmuramoyl-L-alanyl-D-glutamyl-6-carboxy-L-lysyl-D-alanyl-D-alanine + di-trans,poly-cis-Undecaprenyl phosphate => Undecaprenyl-diphospho-N-acetylmuramoyl-L-alanyl-D-glutamyl-meso-2,6-diaminopimeloyl-D-alanyl-D-alanine. UDP-N-acetylmuramoyl-L-alanyl-D-glutamyl-6-carboxy-L-lysyl-D-alanyl-D-alanine + di-trans,poly-cis-Undecaprenyl phosphate <=> UMP + Undecaprenyl-diphospho-N-acetylmuramoyl-L-alanyl-D-glutamyl-meso-2,6-diaminopimeloyl-D-alanyl-D-alanine (R05630, EC 2.7.8.13). Catalysed by phospho-N-acetylmuramoyl-pentapeptide-transferase: F0344_27945.
Undecaprenyl-diphospho-N-acetylmuramoyl-L-alanyl-D-glutamyl-meso-2,6-diaminopimeloyl-D-alanyl-D-alanine => Undecaprenyl-diphospho-N-acetylmuramoyl-(N-acetylglucosamine)-L-alanyl-D-glutamyl-meso-2,6-diaminopimeloyl-D-alanyl-D-alanine. Undecaprenyl-diphospho-N-acetylmuramoyl-L-alanyl-D-glutamyl-meso-2,6-diaminopimeloyl-D-alanyl-D-alanine + UDP-N-acetyl-alpha-D-glucosamine <=> Undecaprenyl-diphospho-N-acetylmuramoyl-(N-acetylglucosamine)-L-alanyl-D-glutamyl-meso-2,6-diaminopimeloyl-D-alanyl-D-alanine + UDP (R05032, EC 2.4.1.227). Catalysed by UDP-N-acetylglucosamine--N-acetylmuramyl-(pentapeptide) pyrophosphoryl-undecaprenol N-acetylglucosamine transferase: murG.
UDP-N-acetyl-3-(1-carboxyvinyl)-D-glucosamine => UDP-N-acetylmuramate. UDP-N-acetylmuramate + NADP+ <=> UDP-N-acetyl-3-(1-carboxyvinyl)-D-glucosamine + NADPH + H+ (R03192, EC 1.3.1.98). Catalysed by UDP-N-acetylmuramate dehydrogenase: F0344_14070.
D-Alanine <=> D-Alanyl-D-alanine. ATP + 2 D-Alanine <=> ADP + Orthophosphate + D-Alanyl-D-alanine (R01150, EC 6.3.2.4). Catalysed by D-alanine-D-alanine ligase: F0344_08965.
trans,trans-Farnesyl diphosphate => di-trans,poly-cis-Undecaprenyl diphosphate. trans,trans-Farnesyl diphosphate + 8 Isopentenyl diphosphate <=> di-trans,poly-cis-Undecaprenyl diphosphate + 8 Diphosphate (R06447, EC 2.5.1.31). Catalysed by undecaprenyl diphosphate synthase: uppS (F0344_16720), F0344_25375.
di-trans,poly-cis-Undecaprenyl diphosphate => di-trans,poly-cis-Undecaprenyl phosphate. di-trans,poly-cis-Undecaprenyl diphosphate + H2O <=> di-trans,poly-cis-Undecaprenyl phosphate + Orthophosphate (R05627, EC 3.6.1.27). Catalysed by undecaprenyl-diphosphatase: F0344_31820; undecaprenyl-diphosphatase: F0344_16025.

Other genes on the map:
F0344_11880: penicillin-binding protein [K05366; EC 2.4.99.28, 3.4.16.4]
F0344_10305: FtsW/RodA/SpoVE family cell cycle protein [K03588; EC 2.4.99.28]
F0344_18030: FtsW/RodA/SpoVE family cell cycle protein [K03588; EC 2.4.99.28]
ftsW (F0344_27955): putative lipid II flippase FtsW [K03588; EC 2.4.99.28]
rodA (F0344_24945): rod shape-determining protein RodA [K05837; EC 2.4.99.28]
mrdA (F0344_24940): penicillin-binding protein 2 [K05515; EC 3.4.16.4]
F0344_27930: cell division protein [K03587; EC 3.4.16.4]
F0344_10310: penicillin-binding protein 2 [K05364]
F0344_18025: penicillin-binding protein 2 [K05364]
F0344_13265: DUF5136 domain-containing protein [K07258; EC 3.4.16.4]
F0344_18235: D-alanyl-D-alanine carboxypeptidase [K07258; EC 3.4.16.4]
F0344_21035: D-alanyl-D-alanine carboxypeptidase [K07258; EC 3.4.16.4]
dacB (F0344_20185): D-alanyl-D-alanine carboxypeptidase/D-alanyl-D-alanine-endopeptidase [K07259; EC 3.4.16.4, 3.4.21.-]

Compounds on the reference map, across all species:
UDP-N-acetyl-alpha-D-glucosamine; D-Alanine; trans,trans-Farnesyl diphosphate; UDP-N-acetylmuramoyl-L-alanyl-D-glutamate; D-Alanyl-D-alanine; UDP-N-acetylmuramate; UDP-N-acetylmuramoyl-L-alanine; di-trans,poly-cis-Undecaprenyl diphosphate; UDP-N-acetyl-3-(1-carboxyvinyl)-D-glucosamine; UDPMurNAc(oyl-L-Ala-D-gamma-Glu-L-Lys-D-Ala-D-Ala); MurAc(oyl-L-Ala-D-gamma-Glu-L-Lys-D-Ala-D-Ala)-diphospho-undecaprenol; UDP-N-acetylmuramoyl-L-alanyl-gamma-D-glutamyl-meso-2,6-diaminopimelate; UDP-N-acetylmuramoyl-L-alanyl-D-glutamyl-6-carboxy-L-lysyl-D-alanyl-D-alanine; UDP-N-acetylmuramoyl-L-alanyl-gamma-D-glutamyl-L-lysine; Undecaprenyl-diphospho-N-acetylmuramoyl-(N-acetylglucosamine)-L-alanyl-gamma-D-glutamyl-L-lysyl-D-alanyl-D-alanine; Undecaprenyl-diphospho-N-acetylmuramoyl-(N-acetylglucosamine)-L-alanyl-D-isoglutaminyl-L-lysyl-D-alanyl-D-alanine; Undecaprenyl-diphospho-N-acetylmuramoyl-(N-acetylglucosamine)-L-alanyl-D-isoglutaminyl-L-lysyl-(glycyl)5-D-alanyl-D-alanine; Crosslinked peptidoglycan; Undecaprenyl-diphospho-N-acetylmuramoyl-L-alanyl-D-glutamyl-meso-2,6-diaminopimeloyl-D-alanyl-D-alanine; Undecaprenyl-diphospho-N-acetylmuramoyl-(N-acetylglucosamine)-L-alanyl-D-glutamyl-meso-2,6-diaminopimeloyl-D-alanyl-D-alanine; Undecaprenyl-diphospho-N-acetylmuramoyl-(N-acetylglucosamine)-L-alanyl-D-isoglutaminyl-L-lysyl-(glycyl)-D-alanyl-D-alanine; Undecaprenyl-diphospho-N-acetylmuramoyl-(N-acetylglucosamine)-L-alanyl-D-isoglutaminyl-L-lysyl-(glycyl)3-D-alanyl-D-alanine; Undecaprenyl-diphospho-N-acetylmuramoyl-(N-acetylglucosamine)-L-alanyl-gamma-D-glutamyl-L-lysyl-(L-alanyl-L-alanyl)-D-alanyl-D-alanine; Undecaprenyl-diphospho-N-acetylmuramoyl-(N-acetylglucosamine)-L-alanyl-gamma-D-glutamyl-L-lysyl-(L-alanyl)-D-alanyl-D-alanine; di-trans,poly-cis-Undecaprenyl phosphate; di-trans,poly-cis-Undecaprenol; UDP-N-acetyl-alpha-D-muramoyl-L-alanyl-L-glutamate

Related pathways:
D-Amino acid metabolism; Amino sugar and nucleotide sugar metabolism; Terpenoid backbone biosynthesis
